One subsystem of EMBL GEMs Amycolatopsis rubida DSM 44637, a genome-scale metabolic model of Amycolatopsis rubida DSM 44637: 4 reactions and 6 genes.
The model file names no subsystems; reactions are grouped by the subsystem or pathway that their identifiers have in BiGG, VMH, KEGG or MetaCyc, so a group may be only a fragment of its pathway.

- Betaine aldehyde + H2O + NAD+ -> Glycine betaine + 2 H+ + NADH in the cytosol. Betaine-aldehyde dehydrogenase (EC 1.2.1.8), encoded by WP_093574071.1 or WP_093574285.1 or WP_093574400.1.
- Hydrogen sulfide + L-Serine -> L-Cysteine + H2O in the cytosol. L-cysteine (EC 4.2.1.22), encoded by WP_093573380.1.
- Glycine + H+ + Lipoylprotein -> CO2 + S Aminomethyldihydrolipoylprotein in the cytosol. Glycine-cleavage complex (EC 1.4.4.2), encoded by WP_093574200.1.
- L-Serine -> H+ + Pyruvate + Ammonia in the cytosol. SER AL (EC 4.3.1.19), encoded by WP_093572485.1.

Subsystem: Glycine, serine and threonine metabolism